Peptidoglycan biosynthesis in Companilactobacillus kimchiensis

Class: Cell wall biogenesis. Proteins placed by automatic annotation (unreviewed entries).

Member: D-alanine--D-alanine ligase (EC 6.3.2.4). Genes: ddl (IV57_GL002558, A0A0R2LHA5)
  2 D-alanine + ATP = D-alanyl-D-alanine + ADP + phosphate + H(+) [RHEA:11224]
Member: UDP-N-acetylmuramate dehydrogenase (EC 1.3.1.98). Genes: murB (IV57_GL001087, A0A0R2LA83)
  UDP-N-acetyl-alpha-D-muramate + NADP(+) = UDP-N-acetyl-3-O-(1-carboxyvinyl)-alpha-D-glucosamine + NADPH + H(+) [RHEA:12248]
Member: glutamate racemase (EC 5.1.1.3). Genes: murI (IV57_GL001357, A0A0R2L804)
  L-glutamate = D-glutamate [RHEA:12813]
Member: UDP-N-acetylmuramoyl-L-alanine--D-glutamate ligase (EC 6.3.2.9). Genes: murD (IV57_GL001892, A0A0R2LE98)
  UDP-N-acetyl-alpha-D-muramoyl-L-alanine + D-glutamate + ATP = UDP-N-acetyl-alpha-D-muramoyl-L-alanyl-D-glutamate + ADP + phosphate + H(+) [RHEA:16429]
Member: UDP-N-acetylglucosamine 1-carboxyvinyltransferase (EC 2.5.1.7). Genes: murA (IV57_GL001389, A0A0R2L7T1), murA (IV57_GL001747, A0A0R2LD06)
  phosphoenolpyruvate + UDP-N-acetyl-alpha-D-glucosamine = UDP-N-acetyl-3-O-(1-carboxyvinyl)-alpha-D-glucosamine + phosphate [RHEA:18681]
Member: phospho-N-acetylmuramoyl-pentapeptide-transferase (EC 2.7.8.13). Genes: mraY (IV57_GL001893, A0A0R2LLI4)
  UDP-N-acetyl-alpha-D-muramoyl-L-alanyl-gamma-D-glutamyl-L-lysyl-D-alanyl-D-alanine + di-trans,octa-cis-undecaprenyl phosphate = Mur2Ac(oyl-L-Ala-gamma-D-Glu-L-Lys-D-Ala-D-Ala)-di-trans,octa-cis-undecaprenyl diphosphate + UMP [RHEA:21920]
Member: undecaprenyldiphospho-muramoylpentapeptide beta-N-acetylglucosaminyltransferase (EC 2.4.1.227). Genes: murG (IV57_GL001891, A0A0R2LEJ0)
  Mur2Ac(oyl-L-Ala-gamma-D-Glu-L-Lys-D-Ala-D-Ala)-di-trans,octa-cis-undecaprenyl diphosphate + UDP-N-acetyl-alpha-D-glucosamine = beta-D-GlcNAc-(1->4)-Mur2Ac(oyl-L-Ala-gamma-D-Glu-L-Lys-D-Ala-D-Ala)-di-trans,octa-cis-undecaprenyl diphosphate + UDP + H(+) [RHEA:23192]
Member: UDP-N-acetylmuramate--L-alanine ligase (EC 6.3.2.8). Genes: murC (IV57_GL002366, A0A0R2LDP1)
  UDP-N-acetyl-alpha-D-muramate + L-alanine + ATP = UDP-N-acetyl-alpha-D-muramoyl-L-alanine + ADP + phosphate + H(+) [RHEA:23372]
Member: UDP-N-acetylmuramoyl-tripeptide--D-alanyl-D-alanine ligase (EC 6.3.2.10). Genes: murF (IV57_GL001393, A0A0R2L839)
  D-alanyl-D-alanine + UDP-N-acetyl-alpha-D-muramoyl-L-alanyl-gamma-D-glutamyl-meso-2,6-diaminopimelate + ATP = UDP-N-acetyl-alpha-D-muramoyl-L-alanyl-gamma-D-glutamyl-meso-2,6-diaminopimeloyl-D-alanyl-D-alanine + ADP + phosphate + H(+) [RHEA:28374]
  UDP-N-acetyl-alpha-D-muramoyl-L-alanyl-gamma-D-glutamyl-L-lysine + D-alanyl-D-alanine + ATP = UDP-N-acetyl-alpha-D-muramoyl-L-alanyl-gamma-D-glutamyl-L-lysyl-D-alanyl-D-alanine + ADP + phosphate + H(+) [RHEA:16085]
Member: lipid II isoglutaminyl synthase (glutamine-hydrolyzing) (EC 6.3.5.13); glutaminase (EC 3.5.1.2). Genes: gatD (IV57_GL000663, A0A0R2LBN3)
  beta-D-GlcNAc-(1->4)-Mur2Ac(oyl-L-Ala-gamma-D-Glu-L-Lys-D-Ala-D-Ala)-di-trans,octa-cis-undecaprenyl diphosphate + L-glutamine + ATP + H2O = beta-D-GlcNAc-(1->4)-Mur2Ac(oyl-L-Ala-D-isoglutaminyl-L-Lys-D-Ala-D-Ala)-di-trans,octa-cis-undecaprenyl diphosphate + L-glutamate + ADP + phosphate + H(+) [RHEA:57928]
  L-glutamine + H2O = L-glutamate + NH4(+) [RHEA:15889]
Member: lipid II isoglutaminyl synthase (glutamine-hydrolyzing) (EC 6.3.5.13). Genes: murT (IV57_GL001733, A0A0R2L5P7)
  beta-D-GlcNAc-(1->4)-Mur2Ac(oyl-L-Ala-gamma-D-Glu-L-Lys-D-Ala-D-Ala)-di-trans,octa-cis-undecaprenyl diphosphate + L-glutamine + ATP + H2O = beta-D-GlcNAc-(1->4)-Mur2Ac(oyl-L-Ala-D-isoglutaminyl-L-Lys-D-Ala-D-Ala)-di-trans,octa-cis-undecaprenyl diphosphate + L-glutamate + ADP + phosphate + H(+) [RHEA:57928]
  beta-D-GlcNAc-(1->4)-Mur2Ac(oyl-L-Ala-gamma-D-O-P-Glu-L-Lys-D-Ala-D-Ala)-di-trans,octa-cis-undecaprenyl diphosphate + NH4(+) = beta-D-GlcNAc-(1->4)-Mur2Ac(oyl-L-Ala-D-isoglutaminyl-L-Lys-D-Ala-D-Ala)-di-trans,octa-cis-undecaprenyl diphosphate + phosphate + H(+) [RHEA:57932]
  beta-D-GlcNAc-(1->4)-Mur2Ac(oyl-L-Ala-gamma-D-Glu-L-Lys-D-Ala-D-Ala)-di-trans,octa-cis-undecaprenyl diphosphate + ATP = beta-D-GlcNAc-(1->4)-Mur2Ac(oyl-L-Ala-gamma-D-O-P-Glu-L-Lys-D-Ala-D-Ala)-di-trans,octa-cis-undecaprenyl diphosphate + ADP [RHEA:59488]
Other members. Genes: murE (IV57_GL000681, A0A0R2LAT3), IV57_GL000106 (A0A0R2LMU4)
